Lipoprotein biosynthesis (N-acyl transfer) in Nocardioides szechwanensis

Class: Protein modification. Proteins placed by automatic annotation (unreviewed entries).

Member: apolipoprotein N-acyltransferase (EC 2.3.1.269). Genes: lnt (SAMN05192576_1300, A0A1G9X992)
  N-terminal S-1,2-diacyl-sn-glyceryl-L-cysteinyl-[lipoprotein] + a glycerophospholipid = N-acyl-S-1,2-diacyl-sn-glyceryl-L-cysteinyl-[lipoprotein] + a 2-acyl-sn-glycero-3-phospholipid + H(+) [RHEA:48228]
